Carbohydrate metabolism > nucleotide sugar biosynthesis > GDP-L-fucose biosynthesis
Asparagus officinalis, MapMan bin assignment (PLAZA 5.0)

Identifier: 3.13.2
Parent bin: Carbohydrate metabolism > nucleotide sugar biosynthesis
Child terms with annotated genes: Carbohydrate metabolism > nucleotide sugar biosynthesis > GDP-L-fucose biosynthesis > de novo biosynthesis (2); Carbohydrate metabolism > nucleotide sugar biosynthesis > GDP-L-fucose biosynthesis > salvage biosynthesis (1)

Carbohydrate metabolism > nucleotide sugar biosynthesis > GDP-L-fucose biosynthesis > de novo biosynthesis (2):
evm.TU.AsparagusV1_07.2721.V1.1, evm.TU.AsparagusV1_05.3433.V1.1

Carbohydrate metabolism > nucleotide sugar biosynthesis > GDP-L-fucose biosynthesis > salvage biosynthesis (1):
- evm.TU.AsparagusV1_10.1148.V1.1
